MapMan bin: Carbohydrate metabolism > nucleotide sugar biosynthesis > UDP-D-xylose biosynthesis > UDP-D-glucuronic acid decarboxylase
Species: Ananas comosus
Database: MapMan bin assignment (PLAZA 5.0)
Identifier: 3.13.5.1
Parent bin: Carbohydrate metabolism > nucleotide sugar biosynthesis > UDP-D-xylose biosynthesis

Genes assigned to this bin (7):
Aco001853, Aco002467, Aco007006, Aco025505, LOC109718912, LOC109724163, LOC109724295
